One subsystem of EMBL GEMs Xenorhabdus innexi HGB1681 deposited as PTA 6826 in the American Type Culture Collection, a genome-scale metabolic model of Xenorhabdus innexi HGB1681 deposited as PTA 6826 in the American Type Culture Collection: 214 reactions and 20 genes (part 2 of 2).
The model file names no subsystems; reactions are grouped by the subsystem or pathway that their identifiers have in BiGG, VMH, KEGG or MetaCyc, so a group may be only a fragment of its pathway.

111. Lysophospholipase L2 (2-acylglycerophosphotidate, n-C18:0), EC 3.1.1.5
   2-octadecanoyl-sn-glycerol 3-phosphate + H2O → Glycerol 3-phosphate + 2 H+ + Octadecanoate (n-C18:0)  (cytosol)
   Genes: WP_086956557.1

112. Lysophospholipase L2 (2-acylglycerophosphotidate, n-C18:1)
   2-octadec-11-enoyl-sn-glycerol 3-phosphate + H2O → Glycerol 3-phosphate + 2 H+ + Octadecenoate (n-C18:1)  (cytosol)
   Genes: WP_086956557.1

113. Lysophospholipase L2 (2-acylglycerophosphoethanolamine, n-C12:0)
   2-Acyl-sn-glycero-3-phosphoethanolamine (n-C12:0) + H2O → Dodecanoate (n-C12:0) + Sn-Glycero-3-phosphoethanolamine + H+  (cytosol)
   Genes: WP_086956557.1

114. Glycerophosphodiester phosphodiesterase (Glycerophosphoethanolamine), EC 3.1.4.46
   Sn-Glycero-3-phosphoethanolamine + H2O → Ethanolamine + Glycerol 3-phosphate + H+  (cytosol)
   Genes: WP_086954560.1

115. Lysophospholipase L2 (2-acylglycerophosphoethanolamine, n-C14:0)
   2-Acyl-sn-glycero-3-phosphoethanolamine (n-C14:0) + H2O → Sn-Glycero-3-phosphoethanolamine + H+ + Tetradecanoate (n-C14:0)  (cytosol)
   Genes: WP_086956557.1

116. Lysophospholipase L2 (2-acylglycerophosphoethanolamine, n-C14:1)
   2-Acyl-sn-glycero-3-phosphoethanolamine (n-C14:1) + H2O → Sn-Glycero-3-phosphoethanolamine + H+ + Tetradecenoate (n-C14:1)  (cytosol)
   Genes: WP_086956557.1

117. Lysophospholipase L2 (2-acylglycerophosphoethanolamine, n-C16:0), EC 3.1.1.5
   2-Acyl-sn-glycero-3-phosphoethanolamine (n-C16:0) + H2O → Sn-Glycero-3-phosphoethanolamine + H+ + Hexadecanoate (n-C16:0)  (cytosol)
   Genes: WP_086956557.1

118. Lysophospholipase L2 (2-acylglycerophosphoethanolamine, n-C16:1)
   2-Acyl-sn-glycero-3-phosphoethanolamine (n-C16:1) + H2O → Sn-Glycero-3-phosphoethanolamine + H+ + Hexadecenoate (n-C16:1)  (cytosol)
   Genes: WP_086956557.1

119. Lysophospholipase L2 (2-acylglycerophosphoethanolamine, n-C18:0), EC 3.1.1.5
   2-Acyl-sn-glycero-3-phosphoethanolamine (n-C18:0) + H2O → Sn-Glycero-3-phosphoethanolamine + H+ + Octadecanoate (n-C18:0)  (cytosol)
   Genes: WP_086956557.1

120. Lysophospholipase L2 (2-acylglycerophosphoethanolamine, n-C18:1)
   2-Acyl-sn-glycero-3-phosphoethanolamine (n-C18:1) + H2O → Sn-Glycero-3-phosphoethanolamine + H+ + Octadecenoate (n-C18:1)  (cytosol)
   Genes: WP_086956557.1

121. Lysophospholipase L2 (2-acylglycerophosphoglycerol, n-C12:0)
   2-Acyl-sn-glycero-3-phosphoglycerol (n-C12:0) + H2O → Dodecanoate (n-C12:0) + Glycerophosphoglycerol + H+  (cytosol)
   Genes: WP_086956557.1

122. Glycerophosphodiester phosphodiesterase (Glycerophosphoglycerol), EC 3.1.4.46
   Glycerophosphoglycerol + H2O → Glycerol + Glycerol 3-phosphate + H+  (cytosol)
   Genes: WP_086954560.1

123. Lysophospholipase L2 (2-acylglycerophosphoglycerol, n-C14:0)
   2-Acyl-sn-glycero-3-phosphoglycerol (n-C14:0) + H2O → Glycerophosphoglycerol + H+ + Tetradecanoate (n-C14:0)  (cytosol)
   Genes: WP_086956557.1

124. Lysophospholipase L2 (2-acylglycerophosphoglycerol, n-C14:1)
   2-Acyl-sn-glycero-3-phosphoglycerol (n-C14:1) + H2O → Glycerophosphoglycerol + H+ + Tetradecenoate (n-C14:1)  (cytosol)
   Genes: WP_086956557.1

125. Lysophospholipase L2 (2-acylglycerophosphoglycerol, n-C16:0)
   2-Acyl-sn-glycero-3-phosphoglycerol (n-C16:0) + H2O → Glycerophosphoglycerol + H+ + Hexadecanoate (n-C16:0)  (cytosol)
   Genes: WP_086956557.1

126. Lysophospholipase L2 (2-acylglycerophosphoglycerol, n-C16:1)
   2-Acyl-sn-glycero-3-phosphoglycerol (n-C16:1) + H2O → Glycerophosphoglycerol + H+ + Hexadecenoate (n-C16:1)  (cytosol)
   Genes: WP_086956557.1

127. Lysophospholipase L2 (2-acylglycerophosphoglycerol, n-C18:0)
   2-Acyl-sn-glycero-3-phosphoglycerol (n-C18:0) + H2O → Glycerophosphoglycerol + H+ + Octadecanoate (n-C18:0)  (cytosol)
   Genes: WP_086956557.1

128. Lysophospholipase L2 (2-acylglycerophosphoglycerol, n-C18:1)
   2-Acyl-sn-glycero-3-phosphoglycerol (n-C18:1) + H2O → Glycerophosphoglycerol + H+ + Octadecenoate (n-C18:1)  (cytosol)
   Genes: WP_086956557.1

129. Phosphatidylglycerol phosphate phosphatase (periplasm, n-C14:0), EC 3.1.3.27
   H2O + Phosphatidylglycerophosphate (didodecanoyl, n-C12:0) → Phosphatidylglycerol (didodecanoyl, n-C12:0) + Phosphate  (periplasm)
   Genes: WP_086954177.1

130. Cardiolipin synthase (periplasmic, n-C12:0)
   2 Phosphatidylglycerol (didodecanoyl, n-C12:0) ⇌ Cardiolipin (tetradodecanoyl, n-C12:0) + Glycerol  (periplasm)
   Genes: WP_086953273.1

131. Cardiolipin hydrolase (periplasm, n-C12:0)
   Cardiolipin (tetradodecanoyl, n-C12:0) + H2O → H+ + 1,2-didodecanoyl-sn-glycerol 3-phosphate + Phosphatidylglycerol (didodecanoyl, n-C12:0)  (periplasm)

132. Phospholipase A1 (phosphatidate, n-C12:0) (periplasm), EC 3.1.1.32
   H2O + 1,2-didodecanoyl-sn-glycerol 3-phosphate → 2-dodecanoyl-sn-glycerol 3-phosphate + Dodecanoate (n-C12:0)  (periplasm)
   Genes: WP_086955075.1

133. Phospholipase A2 (phosphatidate, n-C12:0) (periplasm), EC 3.1.1.4
   H2O + 1,2-didodecanoyl-sn-glycerol 3-phosphate → 1-dodecanoyl-sn-glycerol 3-phosphate + Dodecanoate (n-C12:0) + H+  (periplasm)
   Genes: WP_086955075.1

134. Lysophospholipase L1 (2-acylglycerophosphotidate, n-C12:0) (periplasm), EC 3.1.1.5
   1-dodecanoyl-sn-glycerol 3-phosphate + H2O → Dodecanoate (n-C12:0) + Glycerol 3-phosphate + H+  (periplasm)
   Genes: WP_086956581.1

135. Phospholipase A1 (phosphatidylglycerol, n-C12:0) (periplasm)
   H2O + Phosphatidylglycerol (didodecanoyl, n-C12:0) → 2-Acyl-sn-glycero-3-phosphoglycerol (n-C12:0) + Dodecanoate (n-C12:0) + H+  (periplasm)
   Genes: WP_086955075.1

136. Phospholipase A2 (phosphatidylglycerol, n-C12:0) (periplasm)
   H2O + Phosphatidylglycerol (didodecanoyl, n-C12:0) → 1-Acyl-sn-glycero-3-phosphoglycerol (n-C12:0) + Dodecanoate (n-C12:0) + H+  (periplasm)
   Genes: WP_086955075.1

137. Lysophospholipase L1 (2-acylglycerophosphoglycerol, n-C12:0) (periplasm)
   1-Acyl-sn-glycero-3-phosphoglycerol (n-C12:0) + H2O → Dodecanoate (n-C12:0) + Glycerophosphoglycerol + H+  (periplasm)
   Genes: WP_086956581.1

138. Glycerophosphodiester phosphodiesterase (Glycerophosphoglycerol), EC 3.1.4.46
   Glycerophosphoglycerol + H2O → Glycerol + Glycerol 3-phosphate + H+  (periplasm)
   Genes: WP_086954560.1

139. Cardiolipin synthase (periplasmic, n-C14:0)
   2 Phosphatidylglycerol (ditetradecanoyl, n-C14:0) ⇌ Cardiolipin (tetratetradecanoyl, n-C14:0) + Glycerol  (periplasm)
   Genes: WP_086953273.1

140. Cardiolipin hydrolase (periplasm, n-C14:0)
   Cardiolipin (tetratetradecanoyl, n-C14:0) + H2O → H+ + 1,2-ditetradecanoyl-sn-glycerol 3-phosphate + Phosphatidylglycerol (ditetradecanoyl, n-C14:0)  (periplasm)

141. Phospholipase A1 (phosphatidate, n-C14:0) (periplasm), EC 3.1.1.32
   H2O + 1,2-ditetradecanoyl-sn-glycerol 3-phosphate → 2-tetradecanoyl-sn-glycerol 3-phosphate + Tetradecanoate (n-C14:0)  (periplasm)
   Genes: WP_086955075.1

142. Phospholipase A2 (phosphatidate, n-C14:0) (periplasm), EC 3.1.1.4
   H2O + 1,2-ditetradecanoyl-sn-glycerol 3-phosphate → 1-tetradecanoyl-sn-glycerol 3-phosphate + H+ + Tetradecanoate (n-C14:0)  (periplasm)
   Genes: WP_086955075.1

143. Lysophospholipase L1 (2-acylglycerophosphotidate, n-C14:0) (periplasm), EC 3.1.1.5
   1-tetradecanoyl-sn-glycerol 3-phosphate + H2O → Glycerol 3-phosphate + H+ + Tetradecanoate (n-C14:0)  (periplasm)
   Genes: WP_086956581.1

144. Phospholipase A1 (phosphatidylglycerol, n-C14:0) (periplasm)
   H2O + Phosphatidylglycerol (ditetradecanoyl, n-C14:0) → 2-Acyl-sn-glycero-3-phosphoglycerol (n-C14:0) + H+ + Tetradecanoate (n-C14:0)  (periplasm)
   Genes: WP_086955075.1

145. Phospholipase A2 (phosphatidylglycerol, n-C14:0) (periplasm)
   H2O + Phosphatidylglycerol (ditetradecanoyl, n-C14:0) → 1-Acyl-sn-glycero-3-phosphoglycerol (n-C14:0) + H+ + Tetradecanoate (n-C14:0)  (periplasm)
   Genes: WP_086955075.1

146. Lysophospholipase L1 (2-acylglycerophosphoglycerol, n-C14:0) (periplasm)
   1-Acyl-sn-glycero-3-phosphoglycerol (n-C14:0) + H2O → Glycerophosphoglycerol + H+ + Tetradecanoate (n-C14:0)  (periplasm)
   Genes: WP_086956581.1

147. Cardiolipin synthase (periplasmic, n-C14:1)
   2 Phosphatidylglycerol (ditetradec-7-enoyl, n-C14:1) ⇌ Cardiolipin (tetratetradec-7-enoyl, n-C14:1) + Glycerol  (periplasm)
   Genes: WP_086953273.1

148. Cardiolipin hydrolase (periplasm, n-C14:1)
   Cardiolipin (tetratetradec-7-enoyl, n-C14:1) + H2O → H+ + 1,2-ditetradec-7-enoyl-sn-glycerol 3-phosphate + Phosphatidylglycerol (ditetradec-7-enoyl, n-C14:1)  (periplasm)

149. Phospholipase A1 (phosphatidate, n-C14:1) (periplasm), EC 3.1.1.32
   H2O + 1,2-ditetradec-7-enoyl-sn-glycerol 3-phosphate → 2-tetradec-7-enoyl-sn-glycerol 3-phosphate + Tetradecenoate (n-C14:1)  (periplasm)
   Genes: WP_086955075.1

150. Phospholipase A2 (phosphatidate, n-C14:1) (periplasm), EC 3.1.1.4
   H2O + 1,2-ditetradec-7-enoyl-sn-glycerol 3-phosphate → 1-tetradec-7-enoyl-sn-glycerol 3-phosphate + H+ + Tetradecenoate (n-C14:1)  (periplasm)
   Genes: WP_086955075.1

151. Lysophospholipase L1 (2-acylglycerophosphotidate, n-C14:1) (periplasm), EC 3.1.1.5
   1-tetradec-7-enoyl-sn-glycerol 3-phosphate + H2O → Glycerol 3-phosphate + H+ + Tetradecenoate (n-C14:1)  (periplasm)
   Genes: WP_086956581.1

152. Phospholipase A1 (phosphatidylglycerol, n-C14:1) (periplasm)
   H2O + Phosphatidylglycerol (ditetradec-7-enoyl, n-C14:1) → 2-Acyl-sn-glycero-3-phosphoglycerol (n-C14:1) + H+ + Tetradecenoate (n-C14:1)  (periplasm)
   Genes: WP_086955075.1

153. Phospholipase A2 (phosphatidylglycerol, n-C14:1) (periplasm)
   H2O + Phosphatidylglycerol (ditetradec-7-enoyl, n-C14:1) → 1-Acyl-sn-glycero-3-phosphoglycerol (n-C14:1) + H+ + Tetradecenoate (n-C14:1)  (periplasm)
   Genes: WP_086955075.1

154. Lysophospholipase L1 (2-acylglycerophosphoglycerol, n-C14:1) (periplasm)
   1-Acyl-sn-glycero-3-phosphoglycerol (n-C14:1) + H2O → Glycerophosphoglycerol + H+ + Tetradecenoate (n-C14:1)  (periplasm)
   Genes: WP_086956581.1

155. Cardiolipin synthase (periplasmic, n-C16:0)
   2 Phosphatidylglycerol (dihexadecanoyl, n-C16:0) ⇌ Cardiolipin (tetrahexadecanoyl, n-C16:0) + Glycerol  (periplasm)
   Genes: WP_086953273.1

156. Cardiolipin hydrolase (periplasm, n-C16:0)
   Cardiolipin (tetrahexadecanoyl, n-C16:0) + H2O → H+ + 1,2-dihexadecanoyl-sn-glycerol 3-phosphate + Phosphatidylglycerol (dihexadecanoyl, n-C16:0)  (periplasm)

157. Phospholipase A1 (phosphatidate, n-C16:0) (periplasm), EC 3.1.1.32
   H2O + 1,2-dihexadecanoyl-sn-glycerol 3-phosphate → 2-hexadecanoyl-sn-glycerol 3-phosphate + Hexadecanoate (n-C16:0)  (periplasm)
   Genes: WP_086955075.1

158. Phospholipase A2 (phosphatidate, n-C16:0) (periplasm), EC 3.1.1.4
   H2O + 1,2-dihexadecanoyl-sn-glycerol 3-phosphate → 1-hexadecanoyl-sn-glycerol 3-phosphate + H+ + Hexadecanoate (n-C16:0)  (periplasm)
   Genes: WP_086955075.1

159. Lysophospholipase L1 (2-acylglycerophosphotidate, n-C16:0) (periplasm), EC 3.1.1.5
   1-hexadecanoyl-sn-glycerol 3-phosphate + H2O → Glycerol 3-phosphate + H+ + Hexadecanoate (n-C16:0)  (periplasm)
   Genes: WP_086956581.1

160. Phospholipase A1 (phosphatidylglycerol, n-C16:0) (periplasm)
   H2O + Phosphatidylglycerol (dihexadecanoyl, n-C16:0) → 2-Acyl-sn-glycero-3-phosphoglycerol (n-C16:0) + H+ + Hexadecanoate (n-C16:0)  (periplasm)
   Genes: WP_086955075.1

161. Phospholipase A2 (phosphatidylglycerol, n-C16:0) (periplasm)
   H2O + Phosphatidylglycerol (dihexadecanoyl, n-C16:0) → 1-Acyl-sn-glycero-3-phosphoglycerol (n-C16:0) + H+ + Hexadecanoate (n-C16:0)  (periplasm)
   Genes: WP_086955075.1

162. Lysophospholipase L1 (2-acylglycerophosphoglycerol, n-C16:0) (periplasm)
   1-Acyl-sn-glycero-3-phosphoglycerol (n-C16:0) + H2O → Glycerophosphoglycerol + H+ + Hexadecanoate (n-C16:0)  (periplasm)
   Genes: WP_086956581.1

163. Cardiolipin synthase (periplasmic, n-C16:1)
   2 Phosphatidylglycerol (dihexadec-9-enoyl, n-C16:1) ⇌ Cardiolipin (tetrahexadec-9-enoyl, n-C16:1) + Glycerol  (periplasm)
   Genes: WP_086953273.1

164. Cardiolipin hydrolase (periplasm, n-C16:1)
   Cardiolipin (tetrahexadec-9-enoyl, n-C16:1) + H2O → H+ + 1,2-dihexadec-9-enoyl-sn-glycerol 3-phosphate + Phosphatidylglycerol (dihexadec-9-enoyl, n-C16:1)  (periplasm)

165. Phospholipase A1 (phosphatidate, n-C16:1) (periplasm)
   H2O + 1,2-dihexadec-9-enoyl-sn-glycerol 3-phosphate → 2-hexadec-9-enoyl-sn-glycerol 3-phosphate + Hexadecenoate (n-C16:1)  (periplasm)
   Genes: WP_086955075.1

166. Phospholipase A2 (phosphatidate, n-C16:1) (periplasm)
   H2O + 1,2-dihexadec-9-enoyl-sn-glycerol 3-phosphate → 1-hexadec-9-enoyl-sn-glycerol 3-phosphate + H+ + Hexadecenoate (n-C16:1)  (periplasm)
   Genes: WP_086955075.1

167. Lysophospholipase L1 (2-acylglycerophosphotidate, n-C16:1) (periplasm)
   1-hexadec-9-enoyl-sn-glycerol 3-phosphate + H2O → Glycerol 3-phosphate + H+ + Hexadecenoate (n-C16:1)  (periplasm)
   Genes: WP_086956581.1

168. Phospholipase A1 (phosphatidylglycerol, n-C16:1) (periplasm)
   H2O + Phosphatidylglycerol (dihexadec-9-enoyl, n-C16:1) → 2-Acyl-sn-glycero-3-phosphoglycerol (n-C16:1) + H+ + Hexadecenoate (n-C16:1)  (periplasm)
   Genes: WP_086955075.1

169. Phospholipase A2 (phosphatidylglycerol, n-C16:1) (periplasm)
   H2O + Phosphatidylglycerol (dihexadec-9-enoyl, n-C16:1) → 1-Acyl-sn-glycero-3-phosphoglycerol (n-C16:1) + H+ + Hexadecenoate (n-C16:1)  (periplasm)
   Genes: WP_086955075.1

170. Lysophospholipase L1 (2-acylglycerophosphoglycerol, n-C16:1) (periplasm)
   1-Acyl-sn-glycero-3-phosphoglycerol (n-C16:1) + H2O → Glycerophosphoglycerol + H+ + Hexadecenoate (n-C16:1)  (periplasm)
   Genes: WP_086956581.1

171. Cardiolipin synthase (periplasmic, n-C18:0)
   2 Phosphatidylglycerol (dioctadecanoyl, n-C18:0) ⇌ Cardiolipin (tetraoctadecanoyl, n-C18:0) + Glycerol  (periplasm)
   Genes: WP_086953273.1

172. Cardiolipin hydrolase (periplasm, n-C18:0)
   Cardiolipin (tetraoctadecanoyl, n-C18:0) + H2O → H+ + 1,2-dioctadecanoyl-sn-glycerol 3-phosphate + Phosphatidylglycerol (dioctadecanoyl, n-C18:0)  (periplasm)

173. Phospholipase A1 (phosphatidate, n-C18:0) (periplasm), EC 3.1.1.32
   H2O + 1,2-dioctadecanoyl-sn-glycerol 3-phosphate → 2-octadecanoyl-sn-glycerol 3-phosphate + Octadecanoate (n-C18:0)  (periplasm)
   Genes: WP_086955075.1

174. Phospholipase A2 (phosphatidate, n-C18:0) (periplasm), EC 3.1.1.4
   H2O + 1,2-dioctadecanoyl-sn-glycerol 3-phosphate → 1-octadecanoyl-sn-glycerol 3-phosphate + H+ + Octadecanoate (n-C18:0)  (periplasm)
   Genes: WP_086955075.1

175. Lysophospholipase L1 (2-acylglycerophosphotidate, n-C18:0) (periplasm), EC 3.1.1.5
   1-octadecanoyl-sn-glycerol 3-phosphate + H2O → Glycerol 3-phosphate + H+ + Octadecanoate (n-C18:0)  (periplasm)
   Genes: WP_086956581.1

176. Phospholipase A1 (phosphatidylglycerol, n-C18:0) (periplasm)
   H2O + Phosphatidylglycerol (dioctadecanoyl, n-C18:0) → 2-Acyl-sn-glycero-3-phosphoglycerol (n-C18:0) + H+ + Octadecanoate (n-C18:0)  (periplasm)
   Genes: WP_086955075.1

177. Phospholipase A2 (phosphatidylglycerol, n-C18:0) (periplasm)
   H2O + Phosphatidylglycerol (dioctadecanoyl, n-C18:0) → 1-Acyl-sn-glycero-3-phosphoglycerol (n-C18:0) + H+ + Octadecanoate (n-C18:0)  (periplasm)
   Genes: WP_086955075.1

178. Lysophospholipase L1 (2-acylglycerophosphoglycerol, n-C18:0) (periplasm)
   1-Acyl-sn-glycero-3-phosphoglycerol (n-C18:0) + H2O → Glycerophosphoglycerol + H+ + Octadecanoate (n-C18:0)  (periplasm)
   Genes: WP_086956581.1

179. Cardiolipin synthase (periplasmic, n-C18:1)
   2 Phosphatidylglycerol (dioctadec-11-enoyl, n-C18:1) ⇌ Cardiolipin (tetraoctadec-11-enoyl, n-C18:1) + Glycerol  (periplasm)
   Genes: WP_086953273.1

180. Cardiolipin hydrolase (periplasm, n-C18:1)
   Cardiolipin (tetraoctadec-11-enoyl, n-C18:1) + H2O → H+ + 1,2-dioctadec-11-enoyl-sn-glycerol 3-phosphate + Phosphatidylglycerol (dioctadec-11-enoyl, n-C18:1)  (periplasm)

181. Phospholipase A1 (phosphatidate, n-C18:1) (periplasm)
   H2O + 1,2-dioctadec-11-enoyl-sn-glycerol 3-phosphate → 2-octadec-11-enoyl-sn-glycerol 3-phosphate + Octadecenoate (n-C18:1)  (periplasm)
   Genes: WP_086955075.1

182. Phospholipase A2 (phosphatidate, n-C18:1) (periplasm)
   H2O + 1,2-dioctadec-11-enoyl-sn-glycerol 3-phosphate → 1-octadec-11-enoyl-sn-glycerol 3-phosphate + H+ + Octadecenoate (n-C18:1)  (periplasm)
   Genes: WP_086955075.1

183. Lysophospholipase L1 (2-acylglycerophosphotidate, n-C18:1) (periplasm)
   1-octadec-11-enoyl-sn-glycerol 3-phosphate + H2O → Glycerol 3-phosphate + H+ + Octadecenoate (n-C18:1)  (periplasm)
   Genes: WP_086956581.1

184. Phospholipase A1 (phosphatidylglycerol, n-C18:1) (periplasm)
   H2O + Phosphatidylglycerol (dioctadec-11-enoyl, n-C18:1) → 2-Acyl-sn-glycero-3-phosphoglycerol (n-C18:1) + H+ + Octadecenoate (n-C18:1)  (periplasm)
   Genes: WP_086955075.1

185. Phospholipase A2 (phosphatidylglycerol, n-C18:1) (periplasm)
   H2O + Phosphatidylglycerol (dioctadec-11-enoyl, n-C18:1) → 1-Acyl-sn-glycero-3-phosphoglycerol (n-C18:1) + H+ + Octadecenoate (n-C18:1)  (periplasm)
   Genes: WP_086955075.1

186. Lysophospholipase L1 (2-acylglycerophosphoglycerol, n-C18:1) (periplasm)
   1-Acyl-sn-glycero-3-phosphoglycerol (n-C18:1) + H2O → Glycerophosphoglycerol + H+ + Octadecenoate (n-C18:1)  (periplasm)
   Genes: WP_086956581.1

187. Phosphatidylglycerol phosphate phosphatase (periplasm, n-C14:0)
   H2O + Phosphatidylglycerophosphate (ditetradecanoyl, n-C14:0) → Phosphatidylglycerol (ditetradecanoyl, n-C14:0) + Phosphate  (periplasm)
   Genes: WP_086954177.1

188. Phosphatidylglycerol phosphate phosphatase (periplasm, n-C14:1)
   H2O + Phosphatidylglycerophosphate (ditetradec-7-enoyl, n-C14:1) → Phosphatidylglycerol (ditetradec-7-enoyl, n-C14:1) + Phosphate  (periplasm)
   Genes: WP_086954177.1

189. Phosphatidylglycerol phosphate phosphatase (periplasm, n-C16:0), EC 3.1.3.27
   H2O + Phosphatidylglycerophosphate (dihexadecanoyl, n-C16:0) → Phosphatidylglycerol (dihexadecanoyl, n-C16:0) + Phosphate  (periplasm)
   Genes: WP_086954177.1

190. Phosphatidylglycerol phosphate phosphatase (periplasm, n-C16:1), EC 3.1.3.27
   H2O + Phosphatidylglycerophosphate (dihexadec-9-enoyl, n-C16:1) → Phosphatidylglycerol (dihexadec-9-enoyl, n-C16:1) + Phosphate  (periplasm)
   Genes: WP_086954177.1

191. Phosphatidylglycerol phosphate phosphatase (periplasm, n-C18:0), EC 3.1.3.27
   H2O + Phosphatidylglycerophosphate (dioctadecanoyl, n-C18:0) → Phosphatidylglycerol (dioctadecanoyl, n-C18:0) + Phosphate  (periplasm)
   Genes: WP_086954177.1

192. Phosphatidylglycerol phosphate phosphatase (periplasm, n-C18:1), EC 3.1.3.27
   H2O + Phosphatidylglycerophosphate (dioctadec-11-enoyl, n-C18:1) → Phosphatidylglycerol (dioctadec-11-enoyl, n-C18:1) + Phosphate  (periplasm)
   Genes: WP_086954177.1

193. Phospholipase A1 (phosphatidylethanolamine, n-C12:0) (periplasm)
   H2O + Phosphatidylethanolamine (didodecanoyl, n-C12:0) → 2-Acyl-sn-glycero-3-phosphoethanolamine (n-C12:0) + Dodecanoate (n-C12:0) + H+  (periplasm)
   Genes: WP_086955075.1

194. Phospholipase A1 (phosphatidylethanolamine, n-C14:0) (periplasm)
   H2O + Phosphatidylethanolamine (ditetradecanoyl, n-C14:0) → 2-Acyl-sn-glycero-3-phosphoethanolamine (n-C14:0) + H+ + Tetradecanoate (n-C14:0)  (periplasm)
   Genes: WP_086955075.1

195. Phospholipase A1 (phosphatidylethanolamine, n-C14:1) (periplasm)
   H2O + Phosphatidylethanolamine (ditetradec-7-enoyl, n-C14:1) → 2-Acyl-sn-glycero-3-phosphoethanolamine (n-C14:1) + H+ + Tetradecenoate (n-C14:1)  (periplasm)
   Genes: WP_086955075.1

196. Phospholipase A1 (phosphatidylethanolamine, n-C16:0) (periplasm), EC 3.1.1.32
   H2O + Phosphatidylethanolamine (dihexadecanoyl, n-C16:0) → 2-Acyl-sn-glycero-3-phosphoethanolamine (n-C16:0) + H+ + Hexadecanoate (n-C16:0)  (periplasm)
   Genes: WP_086955075.1

197. Phospholipase A1 (phosphatidylethanolamine, n-C16:1) (periplasm)
   H2O + Phosphatidylethanolamine (dihexadec-9enoyl, n-C16:1) → 2-Acyl-sn-glycero-3-phosphoethanolamine (n-C16:1) + H+ + Hexadecenoate (n-C16:1)  (periplasm)
   Genes: WP_086955075.1

198. Phospholipase A1 (phosphatidylethanolamine, n-C18:0) (periplasm), EC 3.1.1.32
   H2O + Phosphatidylethanolamine (dioctadecanoyl, n-C18:0) → 2-Acyl-sn-glycero-3-phosphoethanolamine (n-C18:0) + H+ + Octadecanoate (n-C18:0)  (periplasm)
   Genes: WP_086955075.1

199. Phospholipase A1 (phosphatidylethanolamine, n-C18:1) (periplasm)
   H2O + Phosphatidylethanolamine (dioctadec-11-enoyl, n-C18:1) → 2-Acyl-sn-glycero-3-phosphoethanolamine (n-C18:1) + H+ + Octadecenoate (n-C18:1)  (periplasm)
   Genes: WP_086955075.1

200. Phospholipase A2 (phosphatidylethanolamine, n-C12:0) (periplasm)
   H2O + Phosphatidylethanolamine (didodecanoyl, n-C12:0) → 1-Acyl-sn-glycero-3-phosphoethanolamine (n-C12:0) + Dodecanoate (n-C12:0) + H+  (periplasm)
   Genes: WP_086955075.1

201. Lysophospholipase L1 (2-acylglycerophosphoethanolamine, n-C12:0) (periplasm)
   1-Acyl-sn-glycero-3-phosphoethanolamine (n-C12:0) + H2O → Dodecanoate (n-C12:0) + Sn-Glycero-3-phosphoethanolamine + H+  (periplasm)
   Genes: WP_086956581.1

202. Glycerophosphodiester phosphodiesterase (Glycerophosphoethanolamine), EC 3.1.4.46
   Sn-Glycero-3-phosphoethanolamine + H2O → Ethanolamine + Glycerol 3-phosphate + H+  (periplasm)
   Genes: WP_086954560.1

203. Phospholipase A2 (phosphatidylethanolamine, n-C14:0) (periplasm)
   H2O + Phosphatidylethanolamine (ditetradecanoyl, n-C14:0) → 1-Acyl-sn-glycero-3-phosphoethanolamine (n-C14:0) + H+ + Tetradecanoate (n-C14:0)  (periplasm)
   Genes: WP_086955075.1

204. Lysophospholipase L1 (2-acylglycerophosphoethanolamine, n-C14:0) (periplasm)
   1-Acyl-sn-glycero-3-phosphoethanolamine (n-C14:0) + H2O → Sn-Glycero-3-phosphoethanolamine + H+ + Tetradecanoate (n-C14:0)  (periplasm)
   Genes: WP_086956581.1

205. Phospholipase A2 (phosphatidylethanolamine, n-C14:1) (periplasm)
   H2O + Phosphatidylethanolamine (ditetradec-7-enoyl, n-C14:1) → 1-Acyl-sn-glycero-3-phosphoethanolamine (n-C14:1) + H+ + Tetradecenoate (n-C14:1)  (periplasm)
   Genes: WP_086955075.1

206. Lysophospholipase L1 (2-acylglycerophosphoethanolamine, n-C14:1) (periplasm)
   1-Acyl-sn-glycero-3-phosphoethanolamine (n-C14:1) + H2O → Sn-Glycero-3-phosphoethanolamine + H+ + Tetradecenoate (n-C14:1)  (periplasm)
   Genes: WP_086956581.1

207. Phospholipase A2 (phosphatidylethanolamine, n-C16:0) (periplasm)
   H2O + Phosphatidylethanolamine (dihexadecanoyl, n-C16:0) → 1-Acyl-sn-glycero-3-phosphoethanolamine (n-C16:0) + H+ + Hexadecanoate (n-C16:0)  (periplasm)
   Genes: WP_086955075.1

208. Lysophospholipase L1 (2-acylglycerophosphoethanolamine, n-C16:0) (periplasm)
   1-Acyl-sn-glycero-3-phosphoethanolamine (n-C16:0) + H2O → Sn-Glycero-3-phosphoethanolamine + H+ + Hexadecanoate (n-C16:0)  (periplasm)
   Genes: WP_086956581.1

209. Phospholipase A2 (phosphatidylethanolamine, n-C16:1) (periplasm)
   H2O + Phosphatidylethanolamine (dihexadec-9enoyl, n-C16:1) → 1-Acyl-sn-glycero-3-phosphoethanolamine (n-C16:1) + H+ + Hexadecenoate (n-C16:1)  (periplasm)
   Genes: WP_086955075.1

210. Lysophospholipase L1 (2-acylglycerophosphoethanolamine, n-C16:1) (periplasm)
   1-Acyl-sn-glycero-3-phosphoethanolamine (n-C16:1) + H2O → Sn-Glycero-3-phosphoethanolamine + H+ + Hexadecenoate (n-C16:1)  (periplasm)
   Genes: WP_086956581.1

211. Phospholipase A2 (phosphatidylethanolamine, n-C18:0) (periplasm)
   H2O + Phosphatidylethanolamine (dioctadecanoyl, n-C18:0) → 1-Acyl-sn-glycero-3-phosphoethanolamine (n-C18:0) + H+ + Octadecanoate (n-C18:0)  (periplasm)
   Genes: WP_086955075.1

212. Lysophospholipase L1 (2-acylglycerophosphoethanolamine, n-C18:0) (periplasm)
   1-Acyl-sn-glycero-3-phosphoethanolamine (n-C18:0) + H2O → Sn-Glycero-3-phosphoethanolamine + H+ + Octadecanoate (n-C18:0)  (periplasm)
   Genes: WP_086956581.1

213. Phospholipase A2 (phosphatidylethanolamine, n-C18:1) (periplasm)
   H2O + Phosphatidylethanolamine (dioctadec-11-enoyl, n-C18:1) → 1-Acyl-sn-glycero-3-phosphoethanolamine (n-C18:1) + H+ + Octadecenoate (n-C18:1)  (periplasm)
   Genes: WP_086955075.1

214. Lysophospholipase L1 (2-acylglycerophosphoethanolamine, n-C18:1) (periplasm)
   1-Acyl-sn-glycero-3-phosphoethanolamine (n-C18:1) + H2O → Sn-Glycero-3-phosphoethanolamine + H+ + Octadecenoate (n-C18:1)  (periplasm)
   Genes: WP_086956581.1

Subsystem: Glycerophospholipid metabolism